Protein glycosylation in Linderina pennispora

Class: Protein modification. Proteins placed by automatic annotation (unreviewed entries).

Member: UDP-N-acetylglucosamine--dolichyl-phosphate N-acetylglucosaminephosphotransferase (EC 2.7.8.15). Genes: DL89DRAFT_249118 (A0A1Y1W0Q0)
  a di-trans,poly-cis-dolichyl phosphate + UDP-N-acetyl-alpha-D-glucosamine = an N-acetyl-alpha-D-glucosaminyl-diphospho-di-trans,poly-cis-dolichol + UMP [RHEA:13289]
Member: dolichyldiphosphatase (EC 3.6.1.43). Genes: DL89DRAFT_316893 (A0A1Y1W7P3)
  a di-trans,poly-cis-dolichyl diphosphate + H2O = a di-trans,poly-cis-dolichyl phosphate + phosphate + H(+) [RHEA:14385]
Member: dolichyl-phosphate-mannose--protein mannosyltransferase (EC 2.4.1.109). Genes: DL89DRAFT_267682 (A0A1Y1W7E7), DL89DRAFT_221310 (A0A1Y1WEQ7), DL89DRAFT_244385 (A0A1Y1WFQ7), DL89DRAFT_273627 (A0A1Y1WK79)
  a di-trans,poly-cis-dolichyl beta-D-mannosyl phosphate + L-seryl-[protein] = 3-O-(alpha-D-mannosyl)-L-seryl-[protein] + a di-trans,poly-cis-dolichyl phosphate + H(+) [RHEA:17377]
  a di-trans,poly-cis-dolichyl beta-D-mannosyl phosphate + L-threonyl-[protein] = 3-O-(alpha-D-mannosyl)-L-threonyl-[protein] + a di-trans,poly-cis-dolichyl phosphate + H(+) [RHEA:53396]
Member: dolichyl-phosphate beta-D-mannosyltransferase (EC 2.4.1.83). Genes: DL89DRAFT_223647 (A0A1Y1W884)
  a di-trans,poly-cis-dolichyl phosphate + GDP-alpha-D-mannose = a di-trans,poly-cis-dolichyl beta-D-mannosyl phosphate + GDP [RHEA:21184]
Member: dolichyl-diphosphooligosaccharide--protein glycotransferase (EC 2.4.99.18). Genes: DL89DRAFT_269867 (A0A1Y1VZX6)
  a di-trans,poly-cis-dolichyl diphosphooligosaccharide + L-asparaginyl-[protein] = N(4)-(oligosaccharide-(1->4)-N-acetyl-beta-D-glucosaminyl-(1->4)-N-acetyl-beta-D-glucosaminyl)-L-asparaginyl-[protein] + a di-trans,poly-cis-dolichyl diphosphate + H(+) [RHEA:22980]
Member: GDP-Man:Man1GlcNAc2-PP-dolichol alpha-1,3-mannosyltransferase (EC 2.4.1.132); GDP-Man:Man2GlcNAc2-PP-dolichol alpha-1,6-mannosyltransferase (EC 2.4.1.257). Genes: DL89DRAFT_248770 (A0A1Y1W1S7)
  a beta-D-Man-(1->4)-beta-D-GlcNAc-(1->4)-alpha-D-GlcNAc-diphospho-di-trans,poly-cis-dolichol + GDP-alpha-D-mannose = an alpha-D-Man-(1->3)-beta-D-Man-(1->4)-beta-D-GlcNAc-(1->4)-alpha-D-GlcNAc-diphospho-di-trans,poly-cis-dolichol + GDP + H(+) [RHEA:29515]
  an alpha-D-Man-(1->3)-beta-D-Man-(1->4)-beta-D-GlcNAc-(1->4)-alpha-D-GlcNAc-diphospho-di-trans,poly-cis-dolichol + GDP-alpha-D-mannose = an alpha-D-Man-(1->3)-[alpha-D-Man-(1->6)]-beta-D-Man-(1->4)-beta-D-GlcNAc-(1->4)-alpha-D-GlcNAc-diphospho-di-trans,poly-cis-dolichol + GDP + H(+) [RHEA:29519]
Member: GDP-Man:Man3GlcNAc2-PP-dolichol alpha-1,2-mannosyltransferase (EC 2.4.1.131). Genes: DL89DRAFT_219836 (A0A1Y1WMX4)
  an alpha-D-Man-(1->3)-[alpha-D-Man-(1->6)]-beta-D-Man-(1->4)-beta-D-GlcNAc-(1->4)-alpha-D-GlcNAc-diphospho-di-trans,poly-cis-dolichol + 2 GDP-alpha-D-mannose = an alpha-D-Man-(1->2)-alpha-D-Man-(1->2)-alpha-D-Man-(1->3)-[alpha-D-Man-(1->6)]-beta-D-Man-(1->4)-beta-D-GlcNAc-(1->4)-alpha-D-GlcNAc-diphospho-di-trans,poly-cis-dolichol + 2 GDP + 2 H(+) [RHEA:29523]
Member: dolichyl-P-Man:Man7GlcNAc2-PP-dolichol alpha-1,6-mannosyltransferase (EC 2.4.1.260). Genes: DL89DRAFT_3465 (A0A1Y1WJJ4)
  an alpha-D-Man-(1->2)-alpha-D-Man-(1->2)-alpha-D-Man-(1->3)-[alpha-D-Man-(1->2)-alpha-D-Man-(1->3)-alpha-D-Man-(1->6)]-beta-D-Man-(1->4)-beta-D-GlcNAc-(1->4)-alpha-D-GlcNAc-diphospho-di-trans,poly-cis-dolichol + a di-trans,poly-cis-dolichyl beta-D-mannosyl phosphate = an alpha-D-Man-(1->2)-alpha-D-Man-(1->2)-alpha-D-Man-(1->3)-[alpha-D-Man-(1->2)-alpha-D-Man-(1->3)-[alpha-D-Man-(1->6)]-alpha-D-Man-(1->6)]-beta-D-Man-(1->4)-beta-D-GlcNAc-(1->4)-alpha-D-GlcNAc-diphospho-di-trans,poly-cis-dolichol + a di-trans,poly-cis-dolichyl phosphate + H(+) [RHEA:29535]
Member: dolichyl-P-Glc:Glc1Man9GlcNAc2-PP-dolichol alpha-1,3-glucosyltransferase (EC 2.4.1.265). Genes: DL89DRAFT_263663 (A0A1Y1WJX4)
  an alpha-D-Glc-(1->3)-alpha-D-Man-(1->2)-alpha-D-Man-(1->2)-alpha-D-Man-(1->3)-[alpha-D-Man-(1->2)-alpha-D-Man-(1->3)-[alpha-D-Man-(1->2)-alpha-D-Man-(1->6)]-alpha-D-Man-(1->6)]-beta-D-Man-(1->4)-beta-D-GlcNAc-(1->4)-alpha-D-GlcNAc-diphospho-di-trans,poly-cis-dolichol + a di-trans,poly-cis-dolichyl beta-D-glucosyl phosphate = an alpha-D-Glc-(1->3)-alpha-D-Glc-(1->3)-alpha-D-Man-(1->2)-alpha-D-Man-(1->2)-alpha-D-Man-(1->3)-[alpha-D-Man-(1->2)-alpha-D-Man-(1->3)-[alpha-D-Man-(1->2)-alpha-D-Man-(1->6)]-alpha-D-Man-(1->6)]-beta-D-Man-(1->4)-beta-D-GlcNAc-(1->4)-alpha-D-GlcNAc-diphospho-di-trans,poly-cis-dolichol + a di-trans,poly-cis-dolichyl phosphate + H(+) [RHEA:31307]
Member: ditrans,polycis-polyprenyl diphosphate synthase [(2E,6E)-farnesyl diphosphate specific] (EC 2.5.1.87). Genes: DL89DRAFT_269091 (A0A1Y1W359)
  n isopentenyl diphosphate + (2E,6E)-farnesyl diphosphate = a di-trans,poly-cis-polyprenyl diphosphate + n diphosphate [RHEA:53008]
Member: dolichyl-phosphate-mannose--protein mannosyltransferase (EC 2.4.1.109). Genes: DL89DRAFT_268709 (A0A1Y1W3T2), DL89DRAFT_105043 (A0A1Y1WF10), DL89DRAFT_321121 (A0A1Y1WFG7), DL89DRAFT_290753 (A0A1Y1WIC7), DL89DRAFT_273543 (A0A1Y1WJN0)
  a di-trans,poly-cis-dolichyl beta-D-mannosyl phosphate + L-threonyl-[protein] = 3-O-(alpha-D-mannosyl)-L-threonyl-[protein] + a di-trans,poly-cis-dolichyl phosphate + H(+) [RHEA:53396]
  a di-trans,poly-cis-dolichyl beta-D-mannosyl phosphate + L-seryl-[protein] = 3-O-(alpha-D-mannosyl)-L-seryl-[protein] + a di-trans,poly-cis-dolichyl phosphate + H(+) [RHEA:17377]
Other members. Genes: DL89DRAFT_270433 (A0A1Y1VYD2), DL89DRAFT_134906 (A0A1Y1WAU3), DL89DRAFT_101655 (A0A1Y1WE42), DL89DRAFT_233348 (A0A1Y1WFU6), DL89DRAFT_321464 (A0A1Y1WGH1), DL89DRAFT_264855 (A0A1Y1WGJ8), DL89DRAFT_277496 (A0A1Y1WIP3), DL89DRAFT_289504 (A0A1Y1WJS8), DL89DRAFT_273822 (A0A1Y1WME5), DL89DRAFT_264814 (A0A1Y1WN83)
